EMBL GEMs Gillisia limnaea DSM 15749: Oxidative Phosphorylation
Organism: Gillisia limnaea DSM 15749
9 reactions and 12 genes.
The model file names no subsystems; reactions are grouped by the subsystem or pathway that their identifiers have in BiGG, VMH, KEGG or MetaCyc, so a group may be only a fragment of its pathway.

reaction | equation | compartment | EC | gene rule | PMID
Calcium transport via ABC system | ATP [cytosol] + H2O [cytosol] + Calcium [extracellular space] => ADP [cytosol] + Calcium [cytosol] + H+ [cytosol] + Phosphate [cytosol] | several | 3.6.3.8 | WP_006989335.1 or WP_006990186.1 | -
Glucose dehydrogenase (ubiquinone-8 as acceptor) (periplasm) | Ubiquinone-8 [cytosol] + D-Glucose [periplasm] + H2O [periplasm] => Ubiquinol-8 [cytosol] + D-Gluconate [periplasm] + H+ [periplasm] | several | - | WP_006987270.1 | -
NADH dehydrogenase (menaquinone-8 & 0 protons) | H+ + Menaquinone 8 + Nicotinamide adenine dinucleotide - reduced => Menaquinol 8 + Nicotinamide adenine dinucleotide | cytosol | - | WP_006990253.1 | -
NADH dehydrogenase (ubiquinone-8 ) | H+ + Nicotinamide adenine dinucleotide - reduced + Ubiquinone-8 => Nicotinamide adenine dinucleotide + Ubiquinol-8 | cytosol | - | WP_006990253.1 | -
NADPH Quinone Reductase (Ubiquinone-8) | H+ + Nicotinamide adenine dinucleotide phosphate - reduced + Ubiquinone-8 => Nicotinamide adenine dinucleotide phosphate + Ubiquinol-8 | cytosol | - | WP_006989857.1 | -
QRr | H+ + Nicotinamide adenine dinucleotide phosphate - reduced + Ubiquinone => Nicotinamide adenine dinucleotide phosphate + Ubiquinol | cytosol | - | WP_006989457.1 | -
Thioredoxin reductase (NADPH) | H+ + Nicotinamide adenine dinucleotide phosphate - reduced + Oxidized thioredoxin => Nicotinamide adenine dinucleotide phosphate + Reduced thioredoxin | cytosol | 1.8.1.9 | WP_006987370.1 or WP_006988175.1 or WP_006989569.1 or WP_006989577.1 or WP_006990230.1 or (WP_006987370.1 and WP_006990230.1) or (WP_006989417.1 and WP_006990230.1) | -
Dimethyl sulfoxide reductase (Demethylmenaquinol 8) | 2-Demethylmenaquinol 8 [cytosol] + Dimethyl sulfoxide [extracellular space] => 2-Demethylmenaquinone 8 [cytosol] + Dimethyl sulfide [extracellular space] + H2O [extracellular space] | several | - | - | -
NADH dehydrogenase (demethylmenaquinone-8 & 0 protons) | 2-Demethylmenaquinone 8 + H+ + Nicotinamide adenine dinucleotide - reduced => 2-Demethylmenaquinol 8 + Nicotinamide adenine dinucleotide | cytosol | - | WP_006990253.1 | -

Genes: WP_006989335.1, WP_006990186.1, WP_006987270.1, WP_006990253.1, WP_006989857.1, WP_006989457.1, WP_006987370.1, WP_006988175.1, WP_006989569.1, WP_006989577.1, WP_006990230.1, WP_006989417.1